Sphingolipid metabolism in Hyaloscypha variabilis F

Class: Lipid metabolism. Proteins placed by automatic annotation (unreviewed entries).

Member: sphingolipid 4-desaturase (EC 1.14.19.17). Genes: L207DRAFT_508717 (A0A2J6RZM2)
  an N-acylsphinganine + 2 Fe(II)-[cytochrome b5] + O2 + 2 H(+) = an N-acylsphing-4-enine + 2 Fe(III)-[cytochrome b5] + 2 H2O [RHEA:46544]
Other members. Genes: L207DRAFT_445183 (A0A2J6QTH8), L207DRAFT_592000 (A0A2J6QXR5), L207DRAFT_640462 (A0A2J6R0Y4), L207DRAFT_632337 (A0A2J6RVP0)
